MapMan bin: Protein modification > targeting peptide maturation > endomembrane system > site-1 protease (S1P)
Species: Anthoceros agrestis
Database: MapMan bin assignment (PLAZA 5.0)
Identifier: 18.11.1.2
Parent bin: Protein modification > targeting peptide maturation > endomembrane system

Genes assigned to this bin (1):
- AagrBONN_evm.TU.Sc2ySwM_344.4490
